Trehalose biosynthesis in Sulfuricaulis limicola

Class: Glycan biosynthesis. Proteins placed by automatic annotation (unreviewed entries).

Member: trehalose-phosphatase (EC 3.1.3.12). Genes: SCL_1998 (A0A1B4XHN0)
  alpha,alpha-trehalose 6-phosphate + H2O = alpha,alpha-trehalose + phosphate [RHEA:23420]
